Carnitine biosynthesis in Sphaerulina musiva SO2202

Class: Amine and polyamine biosynthesis. Proteins placed by automatic annotation (unreviewed entries).

Member: trimethyllysine dioxygenase (EC 1.14.11.8). Genes: SEPMUDRAFT_150317 (M3CE91)
  N(6),N(6),N(6)-trimethyl-L-lysine + 2-oxoglutarate + O2 = (3S)-3-hydroxy-N(6),N(6),N(6)-trimethyl-L-lysine + succinate + CO2 [RHEA:14181]
